MapMan bin: RNA biosynthesis > DNA-dependent RNA polymerase (Pol) complexes > Pol I catalytic components
Species: Sorghum bicolor
Database: MapMan bin assignment (PLAZA 5.0)
Identifier: 15.1.1
Parent bin: RNA biosynthesis > DNA-dependent RNA polymerase (Pol) complexes
Child terms with annotated genes: RNA biosynthesis > DNA-dependent RNA polymerase (Pol) complexes > Pol I catalytic components > subunit 1 (1); RNA biosynthesis > DNA-dependent RNA polymerase (Pol) complexes > Pol I catalytic components > subunit 2 (1)

RNA biosynthesis > DNA-dependent RNA polymerase (Pol) complexes > Pol I catalytic components > subunit 1 (1):
LOC8061093

RNA biosynthesis > DNA-dependent RNA polymerase (Pol) complexes > Pol I catalytic components > subunit 2 (1):
- LOC8085233 (DNA-directed RNA polymerase I subunit 2)
